Parathyroid hormone synthesis, secretion and action - Ochotona curzoniae (black-lipped pika)
KEGG pathway ocz04928
Organism: Ochotona curzoniae (black-lipped pika) (Eukaryotes > Animals > Mammals > Lagomorpha)
Derived from the reference map by orthology, which does not show that the pathway is active here.
Class: Organismal Systems > Endocrine system

Interactions and regulation (reference wiring, genes placed by orthology):
Key: -> activation, -| inhibition, => induced expression, =| repressed expression, --- binding, -+- dissociation, ..> indirect effect, -/- lost interaction, ... state change.
Calcium cation -> CASR
CASR -> GNAI1 group (GNAI1, GNAI2, GNAI3, 121166495 [GNAI]); GNAQ/GNA11
GNAI1 group -| ADCY1 group (ADCY1, ADCY2, ADCY3, ADCY4, ADCY5, ADCY6, ADCY7, ADCY8, ADCY9, 121167840 [ADCY9])
ADCY1 group -> 3',5'-Cyclic AMP
GNAQ/GNA11 -> PLCB2 group (PLCB2, PLCB3, PLCB1, PLCB4)
PLCB2 group -> D-myo-Inositol 1,4,5-trisphosphate
D-myo-Inositol 1,4,5-trisphosphate -> ITPR1/ITPR2
FGF23 -> FGFR1
FGFR1 --- KL/121168054 [KL]
Calcitriol -> VDR
the complex of FGFR1 + KL/121168054 [KL] -> MAPK3/MAPK1 (indirect effect)
MAPK3/MAPK1 -> SGK1 (phosphorylation)
MAPK3/MAPK1 -| 121162918 [CYP27B1] (indirect effect)
MAPK3/MAPK1 -> 121157058 [CYP24A1] (indirect effect)
SGK1 -> 121166587 [WNK]; NHERF1 (phosphorylation)
121166587 [WNK] -> OXSR1/STK39 (phosphorylation)
OXSR1/STK39 -> SLC12A3 (phosphorylation)
Calcium cation -> PRKCA/PRKCB/PRKCG
PRKCA/PRKCB/PRKCG -> NHERF1 (phosphorylation)
SLC34A2/SLC34A1 --- NHERF1
PTH1R -> ARRB1/ARRB2; GNAQ/GNA11; GNAS/121161676 [GNAS]; GNA12/GNA13; GNAI1 group
PLCB2 group -> Diacylglycerol
Diacylglycerol -> PRKCA/PRKCB/PRKCG
GNA12/GNA13 -> ARHGEF1 group (ARHGEF1, ARHGEF11, AKAP13, 121147519 [ARHGEF1])
ARHGEF1 group -> RHOA/121150479 [RHOA]
RHOA/121150479 [RHOA] -> PLD2/PLD1
GNAS/121161676 [GNAS] -> ADCY1 group
3',5'-Cyclic AMP -> PRKACB/PRKACA/121169193 [PKA]
PRKACB/PRKACA/121169193 [PKA] -> 121162918 [CYP27B1] (indirect effect)
PRKACB/PRKACA/121169193 [PKA] -| 121157058 [CYP24A1]; MEF2A/MEF2C/MEF2D (indirect effect)
PRKACB/PRKACA/121169193 [PKA] -> NHERF1; NACA/121154132 [EGD2]; CREB1 group (CREB1, ATF2, CREB3, CREB3L1, CREB3L3, CREB3L4, CREB3L2, ATF4, CREB5, ATF6B, 121168141 [ATF2], 121166463 [CREB3]); RUNX2 (phosphorylation)
PRKACB/PRKACA/121169193 [PKA] => NR4A2 (indirect effect)
NR4A2 => FGF23
MEF2A/MEF2C/MEF2D => SOST
RUNX2 => MMP13
CREB1 group => TNFSF11; BCL2; CDKN1A; FOS
ARRB1/ARRB2 -> ARAF group (ARAF, BRAF, RAF1, 121166730 [ARAF])
ARAF group -> MAP2K1 (phosphorylation)
MAP2K1 -> MAPK3/MAPK1 (phosphorylation)
GNAI1 group -> MMP14 group (MMP14, MMP15, MMP16, MMP17, MMP24)
MMP14 group -> HBEGF
HBEGF -> EGFR
EGFR -> MAPK3/MAPK1 (indirect effect)
the complex of NACA/121154132 [EGD2] + JUND => BGLAP; LRP6/LRP5
FOS --- RUNX2

Genes:
PLD2 (121170172): (RefSeq) phospholipase D2 [K01115; EC 3.1.4.4]
PLD1 (121171291): (RefSeq) phospholipase D1 isoform X1 [K01115; EC 3.1.4.4]
BCL2 (121159714): apoptosis regulator Bcl-2 isoform X1 [K02161]
PRKCA (121162506): (RefSeq) protein kinase C alpha type isoform X1 [K02677; EC 2.7.11.13]
LRP6 (121147179): (RefSeq) low-density lipoprotein receptor-related protein 6 [K03068]
LRP5 (121150233): (RefSeq) low-density lipoprotein receptor-related protein 5 [K03068]
121154132: nascent polypeptide-associated complex subunit alpha [K03626]
NACA (121158582): nascent polypeptide-associated complex subunit alpha [K03626]
PRKACB (121161067): (RefSeq) cAMP-dependent protein kinase catalytic subunit beta isoform X1 [K04345; EC 2.7.11.11]
PRKACA (121163359): (RefSeq) cAMP-dependent protein kinase catalytic subunit alpha isoform X1 [K04345; EC 2.7.11.11]
121169193: cAMP-dependent protein kinase catalytic subunit alpha-like [K04345; EC 2.7.11.11]
GNA12 (121162806): (RefSeq) guanine nucleotide-binding protein subunit alpha-12 isoform X1 [K04346]
EGFR (121145630): epidermal growth factor receptor isoform X1 [K04361; EC 2.7.10.1]
FGFR1 (121149974): (RefSeq) fibroblast growth factor receptor 1 isoform X1 [K04362; EC 2.7.10.1]
BRAF (121170922): B-Raf proto-oncogene serine/threonine-protein kinase [K04365; EC 2.7.11.1]
RAF1 (121166118): RAF proto-oncogene serine/threonine-protein kinase isoform X1 [K04366; EC 2.7.11.1]
MAP2K1 (121149359): mitogen-activated protein kinase kinase 1 [K04368; EC 2.7.12.2]
MAPK3 (121151568): (RefSeq) mitogen-activated protein kinase 3 [K04371; EC 2.7.11.24]
MAPK1 (121171962): (RefSeq) mitogen-activated protein kinase 1 isoform X1 [K04371; EC 2.7.11.24]
ATF4 (121160460): cyclic AMP-dependent transcription factor ATF-4 [K04374]
FOS (121152957): (RefSeq) proto-oncogene c-Fos isoform X1 [K04379]
ARRB1 (121145442): (RefSeq) beta-arrestin-1 isoform X1 [K04439]
ARRB2 (121169816): (RefSeq) beta-arrestin-2 isoform X1 [K04439]
JUND (121163349): transcription factor jun-D [K04449]
ATF2 (121150679): cyclic AMP-dependent transcription factor ATF-2 [K04450]
121168141: cyclic AMP-dependent transcription factor ATF-2 [K04450]
MEF2C (121160318): MADS-box transcription enhancer factor 2C [K04454]
121150479: transforming protein RhoA-like isoform X1 [K04513]
RHOA (121165704): (RefSeq) transforming protein RhoA isoform X1 [K04513]
PTH1R (121165655): parathyroid hormone receptor 1 [K04585]
CASR (121171208): calcium-sensing receptor [K04612]
GNAI1 (121150320): (RefSeq) guanine nucleotide-binding protein G(i) subunit alpha-1 [K04630]
GNAI2 (121165719): (RefSeq) guanine nucleotide-binding protein G(i) subunit alpha-2 isoform X1 [K04630]
121166495: guanine nucleotide-binding protein G(i) subunit alpha-3-like [K04630]
GNAI3 (121168818): (RefSeq) guanine nucleotide-binding protein G(i) subunit alpha-3 [K04630]
GNAS (121161675): (RefSeq) guanine nucleotide-binding protein G(s) subunit alpha isoforms XLas isoform X1 [K04632]
121161676: neuroendocrine secretory protein 55-like [K04632]
GNAQ (121162037): (RefSeq) guanine nucleotide-binding protein G(q) subunit alpha isoform X1 [K04634]
GNA11 (121163178): (RefSeq) guanine nucleotide-binding protein subunit alpha-11 [K04635]
GNA13 (121162510): (RefSeq) guanine nucleotide-binding protein subunit alpha-13 isoform X1 [K04639]
SP1 (121156029): transcription factor Sp1 [K04684]
ITPR1 (121166067): inositol 1,4,5-triphosphate receptor type 1 [K04958]
ITPR2 (121161141): inositol 1,4,5-triphosphate receptor type 2 [K04959]
TNFSF11 (121163668): (RefSeq) tumor necrosis factor ligand superfamily member 11 [K05473]
PLCB2 (121148559): (RefSeq) 1-phosphatidylinositol 4,5-bisphosphate phosphodiesterase beta-2 isoform X1 [K05858; EC 3.1.4.11]
PLCB3 (121150217): (RefSeq) 1-phosphatidylinositol 4,5-bisphosphate phosphodiesterase beta-3 isoform X1 [K05858; EC 3.1.4.11]
PLCB1 (121157016): (RefSeq) 1-phosphatidylinositol 4,5-bisphosphate phosphodiesterase beta-1 isoform X1 [K05858; EC 3.1.4.11]
PLCB4 (121157174): (RefSeq) 1-phosphatidylinositol 4,5-bisphosphate phosphodiesterase beta-4 isoform X1 [K05858; EC 3.1.4.11]
CREB1 (121159431): cyclic AMP-responsive element-binding protein 1 [K05870]
CDKN1A (121158527): cyclin-dependent kinase inhibitor 1 [K06625]
121157058: vitamin D3 24-hydroxylase [K07436; EC 1.14.15.16]
121162918: calcidiol 1-monooxygenase (25-hydroxyvitamin D3 1alpha-hydroxylase) [K07438; EC 1.14.15.18]
MMP14 (121149156): matrix metalloproteinase-14 (membrane-inserted) [K07763; EC 3.4.24.80]
MMP13 (121154269): matrix metalloproteinase-13 (collagenase 3) [K07994; EC 3.4.24.-]
MMP15 (121157740): matrix metalloproteinase-15 (membrane-inserted) [K07995; EC 3.4.24.-]
MMP16 (121166163): matrix metalloproteinase-16 (membrane-inserted) [K07996; EC 3.4.24.-]
MMP17 (121160801): matrix metalloproteinase-17 (membrane-inserted) [K07997; EC 3.4.24.-]
MMP24 (121157382): matrix metalloproteinase-24 (membrane-inserted) [K08002; EC 3.4.24.-]
ADCY1 (121145781): adenylate cyclase 1 [K08041; EC 4.6.1.1]
ADCY2 (121154425): adenylate cyclase 2 [K08042; EC 4.6.1.1]
ADCY3 (121164722): adenylate cyclase 3 [K08043; EC 4.6.1.1]
ADCY4 (121148746): adenylate cyclase 4 [K08044; EC 4.6.1.1]
ADCY5 (121171163): adenylate cyclase 5 [K08045; EC 4.6.1.1]
ADCY6 (121155232): adenylate cyclase 6 [K08046; EC 4.6.1.1]
ADCY7 (121158099): adenylate cyclase 7 [K08047; EC 4.6.1.1]
ADCY8 (121155949): adenylate cyclase 8 [K08048; EC 4.6.1.1]
ADCY9 (121151714): adenylate cyclase 9 [K08049; EC 4.6.1.1]
121167840: adenylate cyclase 9 [K08049; EC 4.6.1.1]
HBEGF (121152750): heparin-binding EGF-like growth factor [K08523]
RXRA (121144820): retinoid X receptor alpha [K08524]
RXRB (121158474): retinoid X receptor beta [K08525]
RXRG (121171499): retinoid X receptor gamma [K08526]
VDR (121155600): vitamin D3 receptor [K08539]
NR4A2 (121150861): nuclear receptor subfamily 4 group A member 2 [K08558]
OXSR1 (121145813): serine/threonine-protein kinase OSR1/STK39 [K08835; EC 2.7.11.1]
STK39 (121150641): serine/threonine-protein kinase OSR1/STK39 [K08835; EC 2.7.11.1]
121166730: A-Raf proto-oncogene serine/threonine-protein kinase [K08845; EC 2.7.11.1]
ARAF (121168862): A-Raf proto-oncogene serine/threonine-protein kinase [K08845; EC 2.7.11.1]
121166587: serine/threonine-protein kinase WNK4-like [K08867; EC 2.7.11.1]
CREB5 (121145888): cyclic AMP-responsive element-binding protein 5 [K09047]
CREB3 (121144611): cyclic AMP-responsive element-binding protein 3 [K09048]
CREB3L1 (121156555): cyclic AMP-responsive element-binding protein 3 [K09048]
CREB3L3 (121163237): cyclic AMP-responsive element-binding protein 3 [K09048]
121166463: cyclic AMP-responsive element-binding protein 3 [K09048]
CREB3L4 (121168640): cyclic AMP-responsive element-binding protein 3 [K09048]
CREB3L2 (121171000): cyclic AMP-responsive element-binding protein 3 [K09048]
ATF6B (121161791): cyclic AMP-dependent transcription factor ATF-6 beta [K09049]
MEF2A (121148859): MADS-box transcription enhancer factor 2A [K09260]
MEF2D (121168881): (RefSeq) myocyte-specific enhancer factor 2D isoform X1 [K09262]
RUNX2 (121158621): runt-related transcription factor 2 [K09278]
121147519: rho guanine nucleotide exchange factor 1-like [K12330]
ARHGEF1 (121153571): (RefSeq) rho guanine nucleotide exchange factor 1 isoform X1 [K12330]
ARHGEF11 (121161881): (RefSeq) rho guanine nucleotide exchange factor 11 [K12331]
PDE4D (121154553): cAMP-specific phosphodiesterase 4 [K13293; EC 3.1.4.53]
PDE4B (121155221): cAMP-specific phosphodiesterase 4 [K13293; EC 3.1.4.53]
PDE4A (121160468): cAMP-specific phosphodiesterase 4 [K13293; EC 3.1.4.53]
SGK1 (121146279): serum/glucocorticoid-regulated kinase 1 [K13302; EC 2.7.11.1]
NHERF1 (121162590): sodium/hydrogen exchange regulatory cofactor NHE-RF1 [K13365]
SLC12A3 (121157746): (RefSeq) solute carrier family 12 member 3 isoform X1 [K14426]
SLC34A2 (121146763): (RefSeq) sodium-dependent phosphate transport protein 2B [K14683]
SLC34A1 (121153552): (RefSeq) sodium-dependent phosphate transport protein 2A isoform X1 [K14683]
KL (121156278): (RefSeq) klotho [K14756; EC 3.2.1.31]
121168054: klotho-like [K14756; EC 3.2.1.31]
AKAP13 (121149276): (RefSeq) A-kinase anchor protein 13 [K16529]
SOST (121162321): sclerostin [K16834]
PRKCB (121151603): classical protein kinase C beta type [K19662; EC 2.7.11.13]
PRKCG (121154931): classical protein kinase C gamma type [K19663; EC 2.7.11.13]
GCM1 (121158434): chorion-specific transcription factor GCM [K21598]
GCM2 (121159011): chorion-specific transcription factor GCM [K21598]
FGF23 (121155565): fibroblast growth factor 23 [K22428]
BGLAP (121168301): osteocalcin [K22609]
